Organism: Mus musculus (translated from human by orthology)

Regulation collected from pathway and interaction resources:
Tp73 (Tumor protein p73) regulates transcription of [this gene product] [HTRIdb; PMID 21245298]
Binding partners, no direction known: Mall [HuRI, IntAct; PMID 25416956, 32296183]; Pllp [HuRI, IntAct; PMID 25416956, 32296183]

Target: Ms4a12
Identifier: A0A087WSB9